L-proline biosynthesis in Virgibacillus salinus

Class: Amino-acid biosynthesis. Proteins placed by automatic annotation (unreviewed entries).

Sub-pathway: L-glutamate 5-semialdehyde from L-glutamate
Step 1 of 2: glutamate 5-kinase (EC 2.7.2.11). Genes: proB (SAMN05216231_1996, A0A1H1BZK2)
  L-glutamate + ATP = L-glutamyl 5-phosphate + ADP [RHEA:14877]
Step 2 of 2: glutamate-5-semialdehyde dehydrogenase (EC 1.2.1.41). Genes: proA (SAMN05216231_1995, A0A1H1BZE8)
  L-glutamate 5-semialdehyde + phosphate + NADP(+) = L-glutamyl 5-phosphate + NADPH + H(+) [RHEA:19541]

Sub-pathway: L-glutamate 5-semialdehyde from L-ornithine
Step 1 of 1: ornithine aminotransferase (EC 2.6.1.13). Genes: rocD (SAMN05216231_2865, A0A1H1EH10)
  a 2-oxocarboxylate + L-ornithine = L-glutamate 5-semialdehyde + an L-alpha-amino acid [RHEA:13877]

Sub-pathway: L-proline from L-glutamate 5-semialdehyde
Step 1 of 1: pyrroline-5-carboxylate reductase (EC 1.5.1.2). Genes: proC (SAMN05216231_0073, A0A1H0XNV9)
  L-proline + NAD(+) = (S)-1-pyrroline-5-carboxylate + NADH + 2 H(+) [RHEA:14105]
  L-proline + NADP(+) = (S)-1-pyrroline-5-carboxylate + NADPH + 2 H(+) [RHEA:14109]
